Oxidoreductases: acting on the aldehyde or oxo group of donors (EC 1.2) in the metabolic network rhea_CHLTE of Chlorobaculum tepidum (strain ATCC 49652 / DSM 12025 / NBRC 103806 / TLS) (Chlorobium tepidum)

- glutamyl-tRNA reductase: tRNA(Glu) + NADP(+) + (S)-4-amino-5-oxopentanoate <=> NADPH + L-Glutamyl-tRNA(Glu) [generic compartment 1]. Genes: CT1426. EC 1.2.1.70
- N-acetyl-gamma-glutamyl-phosphate reductase: N-acetyl-L-glutamate 5-semialdehyde + NADP(+) + phosphate <=> NADPH + N-acetyl-L-glutamyl 5-phosphate + H(+) [generic compartment 1]. Genes: CT1109. EC 1.2.1.38
- glutamate-5-semialdehyde dehydrogenase: L-glutamate 5-semialdehyde + NADP(+) + phosphate <=> L-glutamyl 5-phosphate + NADPH + H(+) [generic compartment 1]. Genes: CT1473. EC 1.2.1.41
